L-methionine biosynthesis via de novo pathway in Cyclobacterium lianum

Class: Amino-acid biosynthesis. Proteins placed by automatic annotation (unreviewed entries).

Sub-pathway: L-homocysteine from O-succinyl-L-homoserine
Step 1 of 1. Genes: metZ (SAMN04488057_104423, A0A1M7MPY5)
  O-succinyl-L-homoserine + hydrogen sulfide = L-homocysteine + succinate [RHEA:27826]

Sub-pathway: L-homoserine from L-aspartate
Step 1 of 3: aspartate kinase (EC 2.7.2.4). Genes: SAMN04488057_102326 (A0A1M7K7D7), SAMN04488057_11036 (A0A1M7PR69)
  L-aspartate + ATP = 4-phospho-L-aspartate + ADP [RHEA:23776]
Step 1 of 3: aspartate kinase (EC 2.7.2.4); homoserine dehydrogenase (EC 1.1.1.3). Genes: SAMN04488057_12337 (A0A1M7QS73)
  L-aspartate + ATP = 4-phospho-L-aspartate + ADP [RHEA:23776]
  L-homoserine + NAD(+) = L-aspartate 4-semialdehyde + NADH + H(+) [RHEA:15757]
  L-homoserine + NADP(+) = L-aspartate 4-semialdehyde + NADPH + H(+) [RHEA:15761]
Step 2 of 3: aspartate-semialdehyde dehydrogenase (EC 1.2.1.11). Genes: asd (SAMN04488057_1139, A0A1M7Q149)
  L-aspartate 4-semialdehyde + phosphate + NADP(+) = 4-phospho-L-aspartate + NADPH + H(+) [RHEA:24284]

Sub-pathway: L-methionine from L-homocysteine (MetH route)
Step 1 of 1: methionine synthase (EC 2.1.1.13). Genes: SAMN04488057_107182 (A0A1M7P987)
  (6S)-5-methyl-5,6,7,8-tetrahydrofolate + L-homocysteine = (6S)-5,6,7,8-tetrahydrofolate + L-methionine [RHEA:11172]

Sub-pathway: O-acetyl-L-homoserine from L-homoserine
Step 1 of 1: homoserine O-acetyltransferase (EC 2.3.1.31). Genes: metXA (SAMN04488057_10382, A0A1M7L2T1)
  L-homoserine + acetyl-CoA = O-acetyl-L-homoserine + CoA [RHEA:13701]
